# Cytoskeleton organisation > microfilament network > actin organisation > regulator protein (SCAB)

Organism: Marchantia polymorpha
Source: MapMan bin assignment (PLAZA 5.0)

Genes assigned to this bin (1):
- Mapoly0044s0037

Identifier: 20.2.3.1
Parent bin: Cytoskeleton organisation > microfilament network > actin organisation
